Protein lipoylation via endogenous pathway in Dickeya fangzhongdai

Class: Protein modification. Proteins placed by automatic annotation (unreviewed entries).

Sub-pathway: protein N(6)-(lipoyl)lysine from octanoyl-[acyl-carrier-protein]
Step 1 of 2: lipoyl(octanoyl) transferase (EC 2.3.1.181). Genes: lipB (CVE23_06535, A0A2K8QSV4)
  octanoyl-[ACP] + L-lysyl-[protein] = N(6)-octanoyl-L-lysyl-[protein] + holo-[ACP] + H(+) [RHEA:17665]
Step 2 of 2: lipoyl synthase (EC 2.8.1.8). Genes: lipA (CVE23_06530, A0A2K8QLP8)
  [[Fe-S] cluster scaffold protein carrying a second [4Fe-4S](2+) cluster] + N(6)-octanoyl-L-lysyl-[protein] + 2 oxidized [2Fe-2S]-[ferredoxin] + 2 S-adenosyl-L-methionine + 4 H(+) = [[Fe-S] cluster scaffold protein] + N(6)-[(R)-dihydrolipoyl]-L-lysyl-[protein] + 4 Fe(3+) + 2 hydrogen sulfide + 2 5'-deoxyadenosine + 2 L-methionine + 2 reduced [2Fe-2S]-[ferredoxin] [RHEA:16585]
